# Pyrimidine metabolism - Vermiphilus pyriformis
KEGG pathway vpm00240
Organism: Vermiphilus pyriformis (Prokaryotes > Bacteria > Bacteria incertae sedis > Vermiphilus)
Projected from a reference pathway through KEGG orthologs, so not all of it need apply to this organism.
Class: Metabolism > Nucleotide metabolism

[Pyrimidine ribonucleotide biosynthesis, UMP => UDP/UTP,CDP/CTP (module M00052, complete in this genome)]
(1) UMP <=> UDP. ATP + UMP <=> ADP + UDP (R00158, EC 2.7.4.22). Catalysed by uridylate kinase: KG892_01220.
(2) UDP <=> UTP. ATP + UDP <=> ADP + UTP (R00156, EC 2.7.4.6). Catalysed by nucleoside-diphosphate kinase: ndk (KG892_04125).
(3) UTP => CTP. ATP + UTP + Ammonia <=> ADP + Orthophosphate + CTP (R00571, EC 6.3.4.2). Catalysed by CTP synthase: KG892_00305. Alternatively: ATP + UTP + L-Glutamine + H2O <=> ADP + Orthophosphate + CTP + L-Glutamate (R00573, EC 6.3.4.2). Catalysed by CTP synthase: KG892_00305.
(4) CTP <=> CDP. ATP + CDP <=> ADP + CTP (R00570, EC 2.7.4.6). Catalysed by nucleoside-diphosphate kinase: ndk.

[Deoxyribonucleotide biosynthesis, ADP/GDP/CDP/UDP => dATP/dGTP/dCTP/dUTP (module M00053, complete in this genome)]
(1) ADP => dADP. dADP + Thioredoxin disulfide + H2O <=> Thioredoxin + ADP (R02017, EC 1.17.4.1). Catalysed by ribonucleoside-diphosphate reductase alpha chain: KG892_03925; ribonucleoside-diphosphate reductase beta chain: KG892_03930.
(2) dADP => dATP. ATP + dADP <=> ADP + dATP (R01137, EC 2.7.4.6). Catalysed by nucleoside-diphosphate kinase: ndk.
(3) New starting compound: GDP => dGDP. dGDP + Thioredoxin disulfide + H2O <=> GDP + Thioredoxin (R02019, EC 1.17.4.1). Catalysed by ribonucleoside-diphosphate reductase alpha chain: KG892_03925; ribonucleoside-diphosphate reductase beta chain: KG892_03930.
(4) dGDP => dGTP. ATP + dGDP <=> ADP + dGTP (R01857, EC 2.7.4.6). Catalysed by nucleoside-diphosphate kinase: ndk.
(5) New starting compound: CDP => dCDP. dCDP + Thioredoxin disulfide + H2O <=> Thioredoxin + CDP (R02024, EC 1.17.4.1). Catalysed by ribonucleoside-diphosphate reductase alpha chain: KG892_03925; ribonucleoside-diphosphate reductase beta chain: KG892_03930.
(6) dCDP <=> dCTP. ATP + dCDP <=> ADP + dCTP (R02326, EC 2.7.4.6). Catalysed by nucleoside-diphosphate kinase: ndk.
(7) New starting compound: UDP => dUDP. dUDP + Thioredoxin disulfide + H2O <=> Thioredoxin + UDP (R02018, EC 1.17.4.1). Catalysed by ribonucleoside-diphosphate reductase alpha chain: KG892_03925; ribonucleoside-diphosphate reductase beta chain: KG892_03930.
(8) dUDP <=> dUTP. ATP + dUDP <=> ADP + dUTP (R02331, EC 2.7.4.6). Catalysed by nucleoside-diphosphate kinase: ndk.

[Pyrimidine deoxyribonucleotide biosynthesis, UDP => dTTP (module M00938, partly present)]
(1) UDP => dUDP. Reaction R02018 (KG892_03925, KG892_03930), as in step 7 of module M00053.
(2) dUDP <=> dUTP. Reaction R02331 (ndk), as in step 8 of module M00053.
(3) dUTP => dUMP. Reaction R02100. No gene is listed for this step.
(4) dUMP => dTMP. 5,10-Methylenetetrahydrofolate + dUMP + NADPH + H+ <=> Tetrahydrofolate + dTMP + NADP+ (R06613, EC 2.1.1.148). Catalysed by thymidylate synthase (FAD): thyX (KG892_00690).
(5) dTMP => dTDP. ATP + dTMP <=> ADP + dTDP (R02094, EC 2.7.4.9). Catalysed by dTMP kinase: tmk (KG892_02005).
(6) dTDP <=> dTTP. ATP + dTDP <=> ADP + dTTP (R02093, EC 2.7.4.6). Catalysed by nucleoside-diphosphate kinase: ndk.

[Further reactions]
* dUMP => dUDP. ATP + dUMP <=> ADP + dUDP (R02098, EC 2.7.4.9). Catalysed by dTMP kinase: tmk.
* Deoxyuridine => dUMP. ATP + Deoxyuridine <=> ADP + dUMP (R02099, EC 2.7.1.21). Catalysed by thymidine kinase: KG892_04815.
* Thymidine => dTMP. ATP + Thymidine <=> ADP + dTMP (R01567, EC 2.7.1.21). Catalysed by thymidine kinase: KG892_04815.
* dTTP => dTMP. dTTP + H2O <=> dTMP + Diphosphate (R11323, EC 3.6.1.-). Catalysed by nucleoside triphosphate pyrophosphatase: KG892_01400.
* UTP => UMP. UTP + H2O <=> UMP + Diphosphate (R00662, EC 3.6.1.-). Catalysed by nucleoside triphosphate pyrophosphatase: KG892_01400.
* CTP => CMP. CTP + H2O <=> CMP + Diphosphate (R00515, EC 3.6.1.-). Catalysed by nucleoside triphosphate pyrophosphatase: KG892_01400.
* CMP <=> CDP. ATP + CMP <=> ADP + CDP (R00512, EC 2.7.4.25). Catalysed by CMP/dCMP kinase: cmk (KG892_01445).
* dCMP <=> dCDP. ATP + dCMP <=> ADP + dCDP (R01665, EC 2.7.4.25). Catalysed by CMP/dCMP kinase: cmk.
* 2'-Deoxy-5-hydroxymethylcytidine-5'-diphosphate => 2'-Deoxy-5-hydroxymethylcytidine-5'-triphosphate. 2'-Deoxy-5-hydroxymethylcytidine-5'-diphosphate + ATP <=> 2'-Deoxy-5-hydroxymethylcytidine-5'-triphosphate + ADP (R00139, EC 2.7.4.6). Catalysed by nucleoside-diphosphate kinase: ndk.
* dCTP => dUTP. dCTP + H2O <=> dUTP + Ammonia (R02325, EC 3.5.4.13). Catalysed by dCTP deaminase: KG892_02970.
* 2',3'-Cyclic UMP => 3'-UMP. 2',3'-Cyclic UMP + H2O <=> 3'-UMP (R03538, EC 3.1.4.16). Catalysed by 2',3'-cyclic-nucleotide 2'-phosphodiesterase: KG892_00795.
* 2',3'-Cyclic CMP => 3'-CMP. 2',3'-Cyclic CMP + H2O <=> 3'-CMP (R03929, EC 3.1.4.16). Catalysed by 2',3'-cyclic-nucleotide 2'-phosphodiesterase: KG892_00795.

[Modules complete in this genome]
* Pyrimidine ribonucleotide biosynthesis, UMP => UDP/UTP,CDP/CTP (M00052)
* Deoxyribonucleotide biosynthesis, ADP/GDP/CDP/UDP => dATP/dGTP/dCTP/dUTP (M00053)
